# Protein homeostasis > ubiquitin-proteasome system > membrane-associated protein degradation > lipid droplet-associated protein degradation (LDAD) > substrate-to-CDC48 bridging factor (PUX10)

Organism: Vaccinium macrocarpon
Source: MapMan bin assignment (PLAZA 5.0)

Genes assigned to this bin (1):
- vmacro11516

Identifier: 19.2.4.4.1
Parent bin: Protein homeostasis > ubiquitin-proteasome system > membrane-associated protein degradation > lipid droplet-associated protein degradation (LDAD)
